# Fatty acid biosynthesis - Mycetohabitans rhizoxinica
KEGG pathway brh00061
Organism: Mycetohabitans rhizoxinica (Prokaryotes > Bacteria > Betaproteobacteria > Mycetohabitans)
Genes are placed on KEGG's reference pathway by orthology. The organism may not use every step.
Class: Metabolism > Lipid metabolism

[Fatty acid biosynthesis, elongation (module M00083, complete in this genome)]
1) Acetyl-[acyl-carrier protein] + Malonyl-[acyl-carrier protein] => Acetoacetyl-[acp]. Acetyl-[acyl-carrier protein] + Malonyl-[acyl-carrier protein] <=> Acetoacetyl-[acp] + CO2 + Acyl-carrier protein (R04355, EC 2.3.1.179). Catalysed by 3-oxoacyl-[acyl-carrier-protein] synthase II: RBRH_02619.
2) Acetoacetyl-[acp] <=> (3R)-3-Hydroxybutanoyl-[acyl-carrier protein]. (3R)-3-Hydroxybutanoyl-[acyl-carrier protein] + NADP+ <=> Acetoacetyl-[acp] + NADPH + H+ (R04533, EC 1.1.1.100). Catalysed by 3-oxoacyl-[acyl-carrier protein] reductase: RBRH_02491, RBRH_02617.
3) (3R)-3-Hydroxybutanoyl-[acyl-carrier protein] <=> But-2-enoyl-[acyl-carrier protein]. (3R)-3-Hydroxybutanoyl-[acyl-carrier protein] <=> But-2-enoyl-[acyl-carrier protein] + H2O (R04428, EC 4.2.1.59). Catalysed by 3-hydroxyacyl-[acyl-carrier-protein] dehydratase: RBRH_00049.
4) But-2-enoyl-[acyl-carrier protein] <=> Butyryl-[acp]. Butyryl-[acp] + NAD+ <=> But-2-enoyl-[acyl-carrier protein] + NADH + H+ (R04429, EC 1.3.1.9). Catalysed by enoyl-[acyl-carrier protein] reductase I: RBRH_02885. Alternatively: Butyryl-[acp] + NADP+ <=> But-2-enoyl-[acyl-carrier protein] + NADPH + H+ (R04430, EC 1.3.1.10). Catalysed by enoyl-[acyl-carrier protein] reductase I: RBRH_02885.
5) Butyryl-[acp] + Malonyl-[acyl-carrier protein] => 3-Oxohexanoyl-[acp]. Butyryl-[acp] + Malonyl-[acyl-carrier protein] <=> 3-Oxohexanoyl-[acp] + CO2 + Acyl-carrier protein (R04952, EC 2.3.1.179). Catalysed by 3-oxoacyl-[acyl-carrier-protein] synthase II: RBRH_02619.
6) 3-Oxohexanoyl-[acp] <=> (3R)-3-Hydroxyhexanoyl-[acyl-carrier protein]. (3R)-3-Hydroxyhexanoyl-[acyl-carrier protein] + NADP+ <=> 3-Oxohexanoyl-[acp] + NADPH + H+ (R04953, EC 1.1.1.100). Catalysed by 3-oxoacyl-[acyl-carrier protein] reductase: RBRH_02491, RBRH_02617.
7) (3R)-3-Hydroxyhexanoyl-[acyl-carrier protein] <=> trans-Hex-2-enoyl-[acp]. (3R)-3-Hydroxyhexanoyl-[acyl-carrier protein] <=> trans-Hex-2-enoyl-[acp] + H2O (R04954, EC 4.2.1.59). Catalysed by 3-hydroxyacyl-[acyl-carrier-protein] dehydratase: RBRH_00049.
8) trans-Hex-2-enoyl-[acp] <=> Hexanoyl-[acp]. Hexanoyl-[acp] + NAD+ <=> trans-Hex-2-enoyl-[acp] + NADH + H+ (R04955, EC 1.3.1.9). Catalysed by enoyl-[acyl-carrier protein] reductase I: RBRH_02885. Alternatively: Hexanoyl-[acp] + NADP+ <=> trans-Hex-2-enoyl-[acp] + NADPH + H+ (R04956, EC 1.3.1.10). Catalysed by enoyl-[acyl-carrier protein] reductase I: RBRH_02885.
9) Hexanoyl-[acp] + Malonyl-[acyl-carrier protein] => 3-Oxooctanoyl-[acp]. Hexanoyl-[acp] + Malonyl-[acyl-carrier protein] <=> 3-Oxooctanoyl-[acp] + CO2 + Acyl-carrier protein (R04957, EC 2.3.1.179). Catalysed by 3-oxoacyl-[acyl-carrier-protein] synthase II: RBRH_02619.
10) 3-Oxooctanoyl-[acp] <=> (3R)-3-Hydroxyoctanoyl-[acyl-carrier protein]. (3R)-3-Hydroxyoctanoyl-[acyl-carrier protein] + NADP+ <=> 3-Oxooctanoyl-[acp] + NADPH + H+ (R04536, EC 1.1.1.100). Catalysed by 3-oxoacyl-[acyl-carrier protein] reductase: RBRH_02491, RBRH_02617.
11) (3R)-3-Hydroxyoctanoyl-[acyl-carrier protein] <=> trans-Oct-2-enoyl-[acp]. (3R)-3-Hydroxyoctanoyl-[acyl-carrier protein] <=> trans-Oct-2-enoyl-[acp] + H2O (R04537, EC 4.2.1.59). Catalysed by 3-hydroxyacyl-[acyl-carrier-protein] dehydratase: RBRH_00049.
12) trans-Oct-2-enoyl-[acp] <=> Octanoyl-[acp]. Octanoyl-[acp] + NAD+ <=> trans-Oct-2-enoyl-[acp] + NADH + H+ (R04958, EC 1.3.1.9). Catalysed by enoyl-[acyl-carrier protein] reductase I: RBRH_02885. Alternatively: Octanoyl-[acp] + NADP+ <=> trans-Oct-2-enoyl-[acp] + NADPH + H+ (R04959, EC 1.3.1.10). Catalysed by enoyl-[acyl-carrier protein] reductase I: RBRH_02885.
13) Octanoyl-[acp] + Malonyl-[acyl-carrier protein] => 3-Oxodecanoyl-[acp]. Octanoyl-[acp] + Malonyl-[acyl-carrier protein] <=> 3-Oxodecanoyl-[acp] + CO2 + Acyl-carrier protein (R04960, EC 2.3.1.179). Catalysed by 3-oxoacyl-[acyl-carrier-protein] synthase II: RBRH_02619.
14) 3-Oxodecanoyl-[acp] <=> (3R)-3-Hydroxydecanoyl-[acyl-carrier protein]. (3R)-3-Hydroxydecanoyl-[acyl-carrier protein] + NADP+ <=> 3-Oxodecanoyl-[acp] + NADPH (R04534, EC 1.1.1.100). Catalysed by 3-oxoacyl-[acyl-carrier protein] reductase: RBRH_02491, RBRH_02617.
15) (3R)-3-Hydroxydecanoyl-[acyl-carrier protein] <=> trans-Dec-2-enoyl-[acp]. (3R)-3-Hydroxydecanoyl-[acyl-carrier protein] <=> trans-Dec-2-enoyl-[acp] + H2O (R04535, EC 4.2.1.59). Catalysed by 3-hydroxyacyl-[acyl-carrier-protein] dehydratase: RBRH_00049.
16) trans-Dec-2-enoyl-[acp] <=> Decanoyl-[acp]. Decanoyl-[acp] + NAD+ <=> trans-Dec-2-enoyl-[acp] + NADH + H+ (R04961, EC 1.3.1.9). Catalysed by enoyl-[acyl-carrier protein] reductase I: RBRH_02885. Alternatively: Decanoyl-[acp] + NADP+ <=> trans-Dec-2-enoyl-[acp] + NADPH + H+ (R04962, EC 1.3.1.10). Catalysed by enoyl-[acyl-carrier protein] reductase I: RBRH_02885.
17) Decanoyl-[acp] + Malonyl-[acyl-carrier protein] => 3-Oxododecanoyl-[acp]. Decanoyl-[acp] + Malonyl-[acyl-carrier protein] <=> 3-Oxododecanoyl-[acp] + CO2 + Acyl-carrier protein (R04963, EC 2.3.1.179). Catalysed by 3-oxoacyl-[acyl-carrier-protein] synthase II: RBRH_02619.
18) 3-Oxododecanoyl-[acp] <=> (3R)-3-Hydroxydodecanoyl-[acyl-carrier protein]. (3R)-3-Hydroxydodecanoyl-[acyl-carrier protein] + NADP+ <=> 3-Oxododecanoyl-[acp] + NADPH + H+ (R04964, EC 1.1.1.100). Catalysed by 3-oxoacyl-[acyl-carrier protein] reductase: RBRH_02491, RBRH_02617.
19) (3R)-3-Hydroxydodecanoyl-[acyl-carrier protein] <=> trans-Dodec-2-enoyl-[acp]. (3R)-3-Hydroxydodecanoyl-[acyl-carrier protein] <=> trans-Dodec-2-enoyl-[acp] + H2O (R04965, EC 4.2.1.59). Catalysed by 3-hydroxyacyl-[acyl-carrier-protein] dehydratase: RBRH_00049.
20) trans-Dodec-2-enoyl-[acp] <=> Dodecanoyl-[acyl-carrier protein]. Dodecanoyl-[acyl-carrier protein] + NAD+ <=> trans-Dodec-2-enoyl-[acp] + NADH + H+ (R04724, EC 1.3.1.9). Catalysed by enoyl-[acyl-carrier protein] reductase I: RBRH_02885. Alternatively: Dodecanoyl-[acyl-carrier protein] + NADP+ <=> trans-Dodec-2-enoyl-[acp] + NADPH + H+ (R04725, EC 1.3.1.10). Catalysed by enoyl-[acyl-carrier protein] reductase I: RBRH_02885.
21) Dodecanoyl-[acyl-carrier protein] + Malonyl-[acyl-carrier protein] => 3-Oxotetradecanoyl-[acp]. Dodecanoyl-[acyl-carrier protein] + Malonyl-[acyl-carrier protein] <=> 3-Oxotetradecanoyl-[acp] + CO2 + Acyl-carrier protein (R04726, EC 2.3.1.179). Catalysed by 3-oxoacyl-[acyl-carrier-protein] synthase II: RBRH_02619.
22) 3-Oxotetradecanoyl-[acp] <=> (3R)-3-Hydroxytetradecanoyl-[acyl-carrier protein]. (3R)-3-Hydroxytetradecanoyl-[acyl-carrier protein] + NADP+ <=> 3-Oxotetradecanoyl-[acp] + NADPH + H+ (R04566, EC 1.1.1.100). Catalysed by 3-oxoacyl-[acyl-carrier protein] reductase: RBRH_02491, RBRH_02617.
23) (3R)-3-Hydroxytetradecanoyl-[acyl-carrier protein] <=> trans-Tetradec-2-enoyl-[acp]. (3R)-3-Hydroxytetradecanoyl-[acyl-carrier protein] <=> trans-Tetradec-2-enoyl-[acp] + H2O (R04568, EC 4.2.1.59). Catalysed by 3-hydroxyacyl-[acyl-carrier-protein] dehydratase: RBRH_00049.
24) trans-Tetradec-2-enoyl-[acp] <=> Tetradecanoyl-[acp]. Tetradecanoyl-[acp] + NAD+ <=> trans-Tetradec-2-enoyl-[acp] + NADH + H+ (R04966, EC 1.3.1.9). Catalysed by enoyl-[acyl-carrier protein] reductase I: RBRH_02885. Alternatively: Tetradecanoyl-[acp] + NADP+ <=> trans-Tetradec-2-enoyl-[acp] + NADPH + H+ (R04967, EC 1.3.1.10). Catalysed by enoyl-[acyl-carrier protein] reductase I: RBRH_02885.
25) Tetradecanoyl-[acp] + Malonyl-[acyl-carrier protein] => 3-Oxohexadecanoyl-[acp]. Tetradecanoyl-[acp] + Malonyl-[acyl-carrier protein] <=> 3-Oxohexadecanoyl-[acp] + CO2 + Acyl-carrier protein (R04968, EC 2.3.1.179). Catalysed by 3-oxoacyl-[acyl-carrier-protein] synthase II: RBRH_02619.
26) 3-Oxohexadecanoyl-[acp] <=> (3R)-3-Hydroxypalmitoyl-[acyl-carrier protein]. (3R)-3-Hydroxypalmitoyl-[acyl-carrier protein] + NADP+ <=> 3-Oxohexadecanoyl-[acp] + NADPH + H+ (R04543, EC 1.1.1.100). Catalysed by 3-oxoacyl-[acyl-carrier protein] reductase: RBRH_02491, RBRH_02617.
27) (3R)-3-Hydroxypalmitoyl-[acyl-carrier protein] <=> trans-Hexadec-2-enoyl-[acp]. (3R)-3-Hydroxypalmitoyl-[acyl-carrier protein] <=> trans-Hexadec-2-enoyl-[acp] + H2O (R04544, EC 4.2.1.59). Catalysed by 3-hydroxyacyl-[acyl-carrier-protein] dehydratase: RBRH_00049.
28) trans-Hexadec-2-enoyl-[acp] <=> Hexadecanoyl-[acp]. Hexadecanoyl-[acp] + NAD+ <=> trans-Hexadec-2-enoyl-[acp] + NADH + H+ (R04969, EC 1.3.1.9). Catalysed by enoyl-[acyl-carrier protein] reductase I: RBRH_02885. Alternatively: Hexadecanoyl-[acp] + NADP+ <=> trans-Hexadec-2-enoyl-[acp] + NADPH + H+ (R04970, EC 1.3.1.10). Catalysed by enoyl-[acyl-carrier protein] reductase I: RBRH_02885.

[Fatty acid biosynthesis, initiation (module M00082, complete in this genome)]
1) Acetyl-CoA <=> Malonyl-CoA. ATP + Acetyl-CoA + HCO3- <=> ADP + Orthophosphate + Malonyl-CoA (R00742, EC 6.4.1.2). Catalysed by acetyl-CoA carboxylase, biotin carboxylase subunit: RBRH_03209; acetyl-CoA carboxylase carboxyl transferase subunit alpha: RBRH_03958; acetyl-CoA carboxylase carboxyl transferase subunit beta: RBRH_00188; acetyl-CoA carboxylase biotin carboxyl carrier protein: RBRH_03208.
2) Malonyl-CoA => Malonyl-[acyl-carrier protein]. Malonyl-CoA + Acyl-carrier protein <=> CoA + Malonyl-[acyl-carrier protein] (R01626, EC 2.3.1.39). Catalysed by [acyl-carrier-protein] S-malonyltransferase: RBRH_02616.
3) From the substrate of step 1: Acetyl-CoA => Acetyl-[acyl-carrier protein]. Reaction R01624. No gene is listed for this step.
4) Acetyl-[acyl-carrier protein] + Malonyl-[acyl-carrier protein] => Acetoacetyl-[acp]. Reaction R04355 (RBRH_02619), as in step 1 of module M00083.
- Alternative to steps 3-4: Acetyl-CoA + Malonyl-[acyl-carrier protein] => Acetoacetyl-[acp]. Acetyl-CoA + Malonyl-[acyl-carrier protein] <=> Acetoacetyl-[acp] + CoA + CO2 (R10707, EC 2.3.1.180). Catalysed by 3-oxoacyl-[acyl-carrier-protein] synthase III: RBRH_01920, RBRH_02615.

[Further reactions]
- Hexadecanoic acid => Palmitoyl-CoA. ATP + Hexadecanoic acid + CoA <=> AMP + Palmitoyl-CoA + Diphosphate (R01280, EC 6.2.1.3). Catalysed by long-chain-fatty-acid---CoA ligase: RBRH_03271.
- Acyl-[acyl-carrier protein] + Malonyl-[acyl-carrier protein] => 3-Oxoacyl-[acyl-carrier protein]. Acyl-[acyl-carrier protein] + Malonyl-[acyl-carrier protein] <=> 3-Oxoacyl-[acyl-carrier protein] + CO2 + Acyl-carrier protein (R02768, EC 2.3.1.179). Catalysed by 3-oxoacyl-[acyl-carrier-protein] synthase II: RBRH_02619.
- 3-Oxoacyl-[acyl-carrier protein] <=> (3R)-3-Hydroxyacyl-[acyl-carrier protein]. (3R)-3-Hydroxyacyl-[acyl-carrier protein] + NADP+ <=> 3-Oxoacyl-[acyl-carrier protein] + NADPH + H+ (R02767, EC 1.1.1.100). Catalysed by 3-oxoacyl-[acyl-carrier protein] reductase: RBRH_02491, RBRH_02617.
- (3R)-3-Hydroxyacyl-[acyl-carrier protein] <=> trans-2,3-Dehydroacyl-[acyl-carrier protein]. (3R)-3-Hydroxyacyl-[acyl-carrier protein] <=> trans-2,3-Dehydroacyl-[acyl-carrier protein] + H2O (R10208, EC 4.2.1.59). Catalysed by 3-hydroxyacyl-[acyl-carrier-protein] dehydratase: RBRH_00049.
- trans-2,3-Dehydroacyl-[acyl-carrier protein] <=> Acyl-[acyl-carrier protein]. Acyl-[acyl-carrier protein] + NAD+ <=> trans-2,3-Dehydroacyl-[acyl-carrier protein] + NADH + H+ (R01403, EC 1.3.1.9). Catalysed by enoyl-[acyl-carrier protein] reductase I: RBRH_02885.
- trans-2,3-Dehydroacyl-[acyl-carrier protein] <=> Acyl-[acyl-carrier protein]. Acyl-[acyl-carrier protein] + NADP+ <=> trans-2,3-Dehydroacyl-[acyl-carrier protein] + NADPH + H+ (R01404, EC 1.3.1.10). Catalysed by enoyl-[acyl-carrier protein] reductase I: RBRH_02885.
- Hexadecanoyl-[acp] + Malonyl-[acyl-carrier protein] => 3-Oxostearoyl-[acp]. Hexadecanoyl-[acp] + Malonyl-[acyl-carrier protein] <=> 3-Oxostearoyl-[acp] + Acyl-carrier protein + CO2 (R07762, EC 2.3.1.179). Catalysed by 3-oxoacyl-[acyl-carrier-protein] synthase II: RBRH_02619.
- 3-Oxostearoyl-[acp] <=> (3R)-3-Hydroxyoctadecanoyl-[acyl-carrier protein]. 3-Oxostearoyl-[acp] + NADPH + H+ <=> (3R)-3-Hydroxyoctadecanoyl-[acyl-carrier protein] + NADP+ (R07763, EC 1.1.1.100). Catalysed by 3-oxoacyl-[acyl-carrier protein] reductase: RBRH_02491, RBRH_02617.
- (3R)-3-Hydroxyoctadecanoyl-[acyl-carrier protein] <=> (2E)-Octadecenoyl-[acp]. (3R)-3-Hydroxyoctadecanoyl-[acyl-carrier protein] <=> (2E)-Octadecenoyl-[acp] + H2O (R07764, EC 2.3.1.-, 4.2.1.-). Catalysed by 3-hydroxyacyl-[acyl-carrier-protein] dehydratase: RBRH_00049.
- (2E)-Octadecenoyl-[acp] <=> Octadecanoyl-[acyl-carrier protein]. (2E)-Octadecenoyl-[acp] + NADH + H+ <=> Octadecanoyl-[acyl-carrier protein] + NAD+ (R07765, EC 1.3.1.9). Catalysed by enoyl-[acyl-carrier protein] reductase I: RBRH_02885.
- Long-chain fatty acid => Long-chain acyl-CoA. ATP + Long-chain fatty acid + CoA <=> AMP + Diphosphate + Long-chain acyl-CoA (R00390, EC 6.2.1.3). Catalysed by long-chain-fatty-acid---CoA ligase: RBRH_03271.

[Other genes on the map]
- RBRH_02618: Acyl carrier protein [K02078]

[Modules complete in this genome]
- beta-Oxidation, acyl-CoA synthesis (M00086)
- Fatty acid biosynthesis, initiation (M00082)
- Fatty acid biosynthesis, elongation (M00083)
